L-arabinose degradation via L-ribulose in Lacticaseibacillus nasuensis JCM 17158

Class: Carbohydrate degradation. Proteins placed by automatic annotation (unreviewed entries).

Sub-pathway: D-xylulose 5-phosphate from L-arabinose (bacterial route)
Step 1 of 3: L-arabinose isomerase (EC 5.3.1.4). Genes: araA (FD02_GL000560, A0A0R1JHL7)
  beta-L-arabinopyranose = L-ribulose [RHEA:14821]
